A KEGG organism pathway
Organism: Mycobacterium shinjukuense (Prokaryotes > Bacteria > Actinomycetota > Mycobacterium)
Derived from the reference map by orthology, which does not show that the pathway is active here.

Reactions:
D-Glucose 1-phosphate => dTDP-glucose. dTTP + D-Glucose 1-phosphate <=> Diphosphate + dTDP-glucose (R02328, EC 2.7.7.24). Catalysed by glucose-1-phosphate thymidylyltransferase: rmlA (MSHI_31430).
dTDP-glucose => dTDP-4-oxo-6-deoxy-D-glucose. dTDP-glucose <=> dTDP-4-oxo-6-deoxy-D-glucose + H2O (R06513, EC 4.2.1.46). Catalysed by dTDP-glucose 4,6-dehydratase: MSHI_16580, rmlB1 (MSHI_26890).

The pathway described above: Acarbose and validamycin biosynthesis - Mycobacterium shinjukuense
KEGG pathway mshj00525
Class: Metabolism > Biosynthesis of other secondary metabolites
